Organism: Odontophorus gujanensis. Proteins placed by automatic annotation (unreviewed entries).

Member: diacylglycerol kinase (ATP) (EC 2.7.1.107). Genes: Dgkq (ODOGUJ_R05689, A0A7K9Y3Y3), Dgkh (ODOGUJ_R03879, A0A7K9YZ48)
  a 1,2-diacyl-sn-glycerol + ATP = a 1,2-diacyl-sn-glycero-3-phosphate + ADP + H(+) [RHEA:10272]
  1,2-di-(9Z-octadecenoyl)-sn-glycerol + ATP = 1,2-di-(9Z-octadecenoyl)-sn-glycero-3-phosphate + ADP + H(+) [RHEA:40327]
Member: diacylglycerol kinase (ATP) (EC 2.7.1.107). Genes: Dgki (ODOGUJ_R08041, A0A7K9Y3X8)
  a 1,2-diacyl-sn-glycerol + ATP = a 1,2-diacyl-sn-glycero-3-phosphate + ADP + H(+) [RHEA:10272]
  1,2-di-(9Z-octadecenoyl)-sn-glycerol + ATP = 1,2-di-(9Z-octadecenoyl)-sn-glycero-3-phosphate + ADP + H(+) [RHEA:40327]
  1-octadecanoyl-2-(5Z,8Z,11Z,14Z-eicosatetraenoyl)-sn-glycerol + ATP = 1-octadecanoyl-2-(5Z,8Z,11Z,14Z-eicosatetraenoyl)-sn-glycero-3-phosphate + ADP + H(+) [RHEA:40323]
Member: diacylglycerol kinase (ATP) (EC 2.7.1.107). Genes: Dgkb (ODOGUJ_R07389, A0A7K9YDW0)
  a 1,2-diacyl-sn-glycerol + ATP = a 1,2-diacyl-sn-glycero-3-phosphate + ADP + H(+) [RHEA:10272]
  1,2-di-(9Z-octadecenoyl)-sn-glycerol + ATP = 1,2-di-(9Z-octadecenoyl)-sn-glycero-3-phosphate + ADP + H(+) [RHEA:40327]
  1-octadecanoyl-2-(5Z,8Z,11Z,14Z-eicosatetraenoyl)-sn-glycerol + ATP = 1-octadecanoyl-2-(5Z,8Z,11Z,14Z-eicosatetraenoyl)-sn-glycero-3-phosphate + ADP + H(+) [RHEA:40323]
  1,2-didecanoyl-sn-glycerol + ATP = 1,2-didecanoyl-sn-glycero-3-phosphate + ADP + H(+) [RHEA:43428]
Member: diacylglycerol kinase (ATP) (EC 2.7.1.107). Genes: Dgke (ODOGUJ_R10428, A0A7K9YEB5)
  a 1,2-diacyl-sn-glycerol + ATP = a 1,2-diacyl-sn-glycero-3-phosphate + ADP + H(+) [RHEA:10272]
  1,2-di-(9Z-octadecenoyl)-sn-glycerol + ATP = 1,2-di-(9Z-octadecenoyl)-sn-glycero-3-phosphate + ADP + H(+) [RHEA:40327]
  1-octadecanoyl-2-(9Z,12Z)-octadecadienoyl-sn-glycerol + ATP = 1-octadecanoyl-2-(9Z,12Z-octadecadienoyl)-sn-glycero-3-phosphate + ADP + H(+) [RHEA:40339]
  1-eicosanoyl-2-(5Z,8Z,11Z,14Z)-eicosatetraenoyl-sn-glycerol + ATP = 1-eicosanoyl-2-(5Z,8Z,11Z,14Z)-eicosatetraenoyl-sn-glycero-3-phosphate + ADP + H(+) [RHEA:40331]
  1,2-di-(5Z,8Z,11Z,14Z)-eicosatetraenoyl-sn-glycerol + ATP = 1,2-di-(5Z,8Z,11Z,14Z)-eicosatetraenoyl-sn-glycero-3-phosphate + ADP + H(+) [RHEA:40351]
  1-hexadecanoyl-2-(5Z,8Z,11Z,14Z-eicosatetraenoyl)-sn-glycerol + ATP = 1-hexadecanoyl-2-(5Z,8Z,11Z,14Z-eicosatetraenoyl)-sn-glycero-3-phosphate + ADP + H(+) [RHEA:40335]
  1,2-di-(9Z,12Z-octadecadienoyl)-sn-glycerol + ATP = 1,2-di-(9Z,12Z-octadecadienoyl)-sn-glycero-3-phosphate + ADP + H(+) [RHEA:40355]
Member: diacylglycerol kinase (ATP) (EC 2.7.1.107); acylglycerol kinase (EC 2.7.1.94); ceramide kinase (EC 2.7.1.138). Genes: Agk (ODOGUJ_R08042, A0A7K9Y739)
  1,2-di-(9Z-octadecenoyl)-sn-glycerol + ATP = 1,2-di-(9Z-octadecenoyl)-sn-glycero-3-phosphate + ADP + H(+) [RHEA:40327]
  a 1,2-diacyl-sn-glycerol + ATP = a 1,2-diacyl-sn-glycero-3-phosphate + ADP + H(+) [RHEA:10272]
  a monoacylglycerol + ATP = a monoacyl-sn-glycero-3-phosphate + ADP + H(+) [RHEA:19293]
  a 1-acyl-sn-glycerol + ATP = a 1-acyl-sn-glycero-3-phosphate + ADP + H(+) [RHEA:33747]
  1-(5Z,8Z,11Z,14Z-eicosatetraenoyl)-sn-glycerol + ATP = 1-(5Z,8Z,11Z,14Z-eicosatetraenoyl)-sn-glycero-3-phosphate + ADP + H(+) [RHEA:43328]
  1-(9Z-octadecenoyl)-sn-glycerol + ATP = 1-(9Z-octadecenoyl)-sn-glycero-3-phosphate + ADP + H(+) [RHEA:41079]
  1-hexadecanoyl-sn-glycerol + ATP = 1-hexadecanoyl-sn-glycero-3-phosphate + ADP + H(+) [RHEA:43308]
  N-(hexanoyl)sphing-4-enine + ATP = N-hexanoylsphing-4-enine 1-phosphate + ADP + H(+) [RHEA:43312]
  2-(5Z,8Z,11Z,14Z-eicosatetraenoyl)-glycerol + ATP = 2-(5Z,8Z,11Z,14Z-eicosatetraenoyl)-sn-glycero-3-phosphate + ADP + H(+) [RHEA:43316]
  an N-acylsphing-4-enine + ATP = an N-acylsphing-4-enine 1-phosphate + ADP + H(+) [RHEA:17929]
  a 2-acylglycerol + ATP = a 2-acyl-sn-glycerol 3-phosphate + ADP + H(+) [RHEA:39847]
Member: diacylglycerol kinase (ATP) (EC 2.7.1.107); alkylglycerol kinase (EC 2.7.1.93). Genes: Dgkz (ODOGUJ_R05216, A0A7K9Z0P7)
  1,2-di-(9Z-octadecenoyl)-sn-glycerol + ATP = 1,2-di-(9Z-octadecenoyl)-sn-glycero-3-phosphate + ADP + H(+) [RHEA:40327]
  a 1,2-diacyl-sn-glycerol + ATP = a 1,2-diacyl-sn-glycero-3-phosphate + ADP + H(+) [RHEA:10272]
  1-octadecanoyl-2-(5Z,8Z,11Z,14Z-eicosatetraenoyl)-sn-glycerol + ATP = 1-octadecanoyl-2-(5Z,8Z,11Z,14Z-eicosatetraenoyl)-sn-glycero-3-phosphate + ADP + H(+) [RHEA:40323]
  1,2-didecanoyl-sn-glycerol + ATP = 1,2-didecanoyl-sn-glycero-3-phosphate + ADP + H(+) [RHEA:43428]
  1-O-hexadecyl-2-acetyl-sn-glycerol + ATP = 1-O-hexadecyl-2-acetyl-sn-glycero-3-phosphate + ADP + H(+) [RHEA:41676]
  1-O-hexadecyl-sn-glycerol + ATP = 1-O-hexadecyl-sn-glycero-3-phosphate + ADP + H(+) [RHEA:41672]
  a 1-O-alkyl-sn-glycerol + ATP = a 1-O-alkyl-sn-glycero-3-phosphate + ADP + H(+) [RHEA:16937]
  1-O-alkyl-2-acyl-sn-glycerol + ATP = 1-O-alkyl-2-acyl-sn-glycero-3-phosphate + ADP + H(+) [RHEA:44072]
  1-O-hexadecyl-2-(9Z-octadecenoyl)-sn-glycerol + ATP = 1-O-hexadecyl-2-(9Z-octadecenoyl)-sn-glycero-3-phosphate + ADP + H(+) [RHEA:40407]
  1-O-hexadecyl-2-(5Z,8Z,11Z,14Z-eicosatetraenoyl)-sn-glycerol + ATP = 1-O-hexadecyl-2-(5Z,8Z,11Z,14Z-eicosatetraenoyl)-sn-glycero-3-phosphate + ADP + H(+) [RHEA:40403]
  1-hexadecanoyl-2-(9Z-octadecenoyl)-sn-glycerol + ATP = 1-hexadecanoyl-2-(9Z-octadecenoyl)-sn-glycero-3-phosphate + ADP + H(+) [RHEA:43416]
  1-eicosanoyl-2-(5Z,8Z,11Z,14Z)-eicosatetraenoyl-sn-glycerol + ATP = 1-eicosanoyl-2-(5Z,8Z,11Z,14Z)-eicosatetraenoyl-sn-glycero-3-phosphate + ADP + H(+) [RHEA:40331]
  1,2-di-(5Z,8Z,11Z,14Z)-eicosatetraenoyl-sn-glycerol + ATP = 1,2-di-(5Z,8Z,11Z,14Z)-eicosatetraenoyl-sn-glycero-3-phosphate + ADP + H(+) [RHEA:40351]
  1-hexadecanoyl-2-(5Z,8Z,11Z,14Z-eicosatetraenoyl)-sn-glycerol + ATP = 1-hexadecanoyl-2-(5Z,8Z,11Z,14Z-eicosatetraenoyl)-sn-glycero-3-phosphate + ADP + H(+) [RHEA:40335]
  1,2-ditetradecanoyl-sn-glycerol + ATP = 1,2-ditetradecanoyl-sn-glycero-3-phosphate + ADP + H(+) [RHEA:43444]
  1-octadecanoyl-2-(4Z,7Z,10Z,13Z,16Z,19Z-docosahexaenoyl)-sn-glycerol + ATP = 1-octadecanoyl-2-(4Z,7Z,10Z,13Z,16Z,19Z-docosahexaenoyl)-sn-glycero-3-phosphate + ADP + H(+) [RHEA:40359]
  1-(9Z-octadecenoyl)-2-hexadecanoyl-sn-glycerol + ATP = 1-(9Z)-octadecenoyl-2-hexadecanoyl-sn-glycero-3-phosphate + ADP + H(+) [RHEA:43420]
  1-octadecanoyl-2-(9Z-octadecenoyl)-sn-glycerol + ATP = 1-octadecanoyl-2-(9Z-octadecenoyl)-sn-glycero-3-phosphate + ADP + H(+) [RHEA:43424]

Pathway: glycerolipid metabolism (lipid metabolism) in Odontophorus gujanensis.
